Purine metabolism in Phaeobacter gallaeciensis (strain ATCC 700781 / DSM 17395 / CIP 105210 / NBRC 16654 / BS107)
Subsystem of Path2Models BMID000000142775, a genome-scale metabolic model of Phaeobacter gallaeciensis (strain ATCC 700781 / DSM 17395 / CIP 105210 / NBRC 16654 / BS107). It holds 87 reactions and 62 genes.
The model assigns no subsystems; reactions are grouped by the KEGG pathway of their KEGG reaction, so a group may be only a fragment of its pathway. Arrows are two-way because the pipeline did not curate directions.

1. ATP:pyruvate 2-O-phosphotransferase, EC 2.7.1.40
   pyruvate + ATP <=> H(+) + ADP + phosphoenolpyruvate  (intracellular)
   Genes: PGA1_c06970 or PGA1_c19750

2. GTP:pyruvate 2-O-phosphotransferase, EC 2.7.1.40
   H(+) + pyruvate + GTP <=> H(+) + GDP(2-) + phosphoenolpyruvate  (intracellular)
   Genes: PGA1_c06970 or PGA1_c19750

3. 2'-Deoxyguanosine 5'-diphosphate:oxidized-thioredoxin 2'-oxidoreductase, EC 1.17.4.1
   thioredoxin + GDP(2-) <=> thioredoxin disulfide + H2O + dGDP  (intracellular)
   Genes: PGA1_c06940 or PGA1_c16760

4. ATP:dGMP phosphotransferase, EC 2.7.4.12, 2.7.4.8
   dGDP + ADP <=> ATP + dGMP(2-)  (intracellular)
   Genes: PGA1_c15830

5. 2'-Deoxyguanosine 5'-monophosphate phosphohydrolase, EC 3.1.3.2, 3.1.3.31, 3.1.3.5, 3.1.3.6, 3.6.1.11
   H2O + dGMP(2-) <=> 2'-deoxyguanosine + phosphate  (intracellular)
   Genes: PGA1_c10770 or PGA1_c12170

6. Deoxyguanosine:orthophosphate ribosyltransferase, EC 2.4.2.1, 2.4.2.4
   guanine + 2-deoxy-alpha-D-ribose 1-phosphate(2-) <=> 2'-deoxyguanosine + phosphate  (intracellular)
   Genes: PGA1_c03820

7. dGTP triphosphohydrolase, EC 3.1.5.1
   H2O + dGTP(3-) <=> H(+) + triphosphate(4-) + 2'-deoxyguanosine  (intracellular)
   Genes: PGA1_c11120

8. ATP:deoxyguanosine 5'-phosphotransferase, EC 2.7.1.113, 2.7.1.74
   H(+) + dGMP(2-) + ADP <=> ATP + 2'-deoxyguanosine  (intracellular)
   Genes: PGA1_c10770 or PGA1_c12170

9. 2'-Deoxyguanosine 5'-triphosphate diphosphohydrolase, EC 3.5.4.25, 3.6.1.-, 3.6.1.19, 3.6.1.23, 3.6.1.55, 3.6.1.56
   H2O + dGTP(3-) <=> H(+) + diphosphate(3-) + dGMP(2-)  (intracellular)
   Genes: PGA1_c35040

10. 5-phosphoribosylamine:diphosphate phospho-alpha-D-ribosyltransferase (glutamate-amidating), EC 2.4.2.14
   H2O + L-glutamine zwitterion + 5-phosphoribosyl diphosphate <=> diphosphate(3-) + 5-phosphonato-D-ribosylaminium(1-) + L-glutamate  (intracellular)
   Genes: PGA1_c10810

11. Xanthosine-5'-phosphate:L-glutamine amido-ligase (AMP-forming), EC 6.3.4.1, 6.3.5.2
   H2O + 5'-xanthylate(2-) + ATP + L-glutamine zwitterion <=> 2 H(+) + diphosphate(3-) + GMP(3-) + AMP + L-glutamate  (intracellular)
   Genes: PGA1_c14610

12. 5'-Phosphoribosylformylglycinamide:L-glutamine amido-ligase (ADP-forming), EC 6.3.5.3
   H2O + ATP + L-glutamine zwitterion + N(2)-formyl-N(1)-(5-phospho-D-ribosyl)glycinamide(2-) <=> H(+) + 2-(Formamido)-N1-(5-prime-phosphoribosyl)acetamidine + ADP + L-glutamate + phosphate  (intracellular)
   Genes: PGA1_c13410 or PGA1_c13420 or PGA1_c17120

13. 2-(Formamido)-N1-(5-phosphoribosyl)acetamidine cyclo-ligase (ADP-forming), EC 6.3.3.1
   H(+) + ATP + 2-(Formamido)-N1-(5-prime-phosphoribosyl)acetamidine <=> H(+) + 5-amino-1-(5-phosphonato-D-ribosyl)imidazol-3-ium + ADP + phosphate  (intracellular)
   Genes: PGA1_c13260

14. 5-amino-1-(5-phospho-D-ribosyl)imidazole:carbon-dioxide ligase (ADP-forming), EC 6.3.4.18
   2 H(+) + 5-carboxylatoamino-1-(5-O-phosphonato-D-ribosyl)imidazole(3-) + ADP + phosphate <=> ATP + 5-amino-1-(5-phosphonato-D-ribosyl)imidazol-3-ium + bicarbonate  (intracellular)
   Genes: PGA1_c24870

15. Xanthosine-5'-phosphate:ammonia ligase (AMP-forming), EC 6.3.4.1, 6.3.5.2
   2 H(+) + diphosphate(3-) + GMP(3-) + AMP <=> NH4(+) + 5'-xanthylate(2-) + ATP  (intracellular)
   Genes: PGA1_c14610

16. Ureidoglycine aminohydrolase, EC 3.5.3.-, 3.5.3.9
   H2O + (S)-2-ureidoglycine <=> NH4(+) + (-)-ureidoglycolate  (intracellular)
   Genes: PGA1_c05530

17. Adenine aminohydrolase, EC 3.5.4.2
   H(+) + adenine + H2O <=> NH4(+) + hypoxanthine  (intracellular)
   Genes: PGA1_c34240

18. Deoxyinosine:orthophosphate ribosyltransferase, EC 2.4.2.1, 2.4.2.4
   hypoxanthine + 2-deoxy-alpha-D-ribose 1-phosphate(2-) <=> phosphate + 2'-deoxyinosine  (intracellular)
   Genes: PGA1_c03820

19. IMP:diphosphate phospho-D-ribosyltransferase, EC 2.4.2.8
   hypoxanthine + 5-phosphoribosyl diphosphate <=> diphosphate(3-) + IMP(2-)  (intracellular)
   Genes: PGA1_c14710

20. IMP:L-aspartate ligase (GDP-forming), EC 6.3.4.4
   H(+) + IMP(2-) + L-aspartate(1-) + GTP <=> 2 H(+) + GDP(2-) + N(6)-(1,2-dicarboxylatoethyl)-AMP(4-) + phosphate  (intracellular)
   Genes: PGA1_c23820

21. N6-(1,2-dicarboxyethyl)AMP AMP-lyase (fumarate-forming), EC 4.3.2.2
   AMP + fumarate(2-) <=> N(6)-(1,2-dicarboxylatoethyl)-AMP(4-)  (intracellular)
   Genes: PGA1_c18780

22. ATP:GMP phosphotransferase, EC 2.7.4.8
   H(+) + GMP(3-) + ATP <=> GDP(2-) + ADP  (intracellular)
   Genes: PGA1_c15830

23. polyribonucleotide:phosphate guanylyltransferase, EC 2.7.7.8
   A 3'-phosphopolynucleotide + phosphate <=> GDP(2-) + A 3'-phosphopolynucleotide  (intracellular)
   Genes: PGA1_c33000

24. polyribonucleotide:phosphate adenylyltransferase, EC 2.7.7.8
   A 3'-phosphopolynucleotide + phosphate <=> A 3'-phosphopolynucleotide + ADP  (intracellular)
   Genes: PGA1_c33000

25. ATP:polynucleotide adenylyltransferase, EC 2.7.7.19, 2.7.7.48, 2.7.7.6
   ATP + A 3'-phosphopolynucleotide <=> diphosphate(3-) + A 3'-phosphopolynucleotide  (intracellular)
   Genes: PGA1_c01000 or PGA1_c01430 or PGA1_c01440 or PGA1_c01900

26. GTP:RNA guanylyltransferase (DNA-directed), EC 2.7.7.48, 2.7.7.6
   A 3'-phosphopolynucleotide + GTP <=> diphosphate(3-) + A 3'-phosphopolynucleotide  (intracellular)
   Genes: PGA1_c01000 or PGA1_c01430 or PGA1_c01440 or PGA1_c01900

27. Deoxyadenosine 5'-triphosphate:DNA deoxynucleotidyltransferase (DNA-directed), EC 2.7.7.7
   diphosphate(3-) + DNA <=> dATP + DNA  (intracellular)
   Genes: PGA1_c00020 or PGA1_c08000 or PGA1_c19790 or PGA1_c28090 or PGA1_c30260 or PGA1_c31780 or PGA1_c33420 or PGA1_c35170

28. ATP:dADP phosphotransferase, EC 2.7.4.6
   ATP + dADP <=> dATP + ADP  (intracellular)
   Genes: PGA1_c19750 or PGA1_c06970

29. dATP:pyruvate 2-O-phosphotransferase, EC 2.7.1.40
   pyruvate + dATP <=> H(+) + dADP + phosphoenolpyruvate  (intracellular)
   Genes: PGA1_c06970 or PGA1_c19750

30. 2'-Deoxyadenosine 5'-diphosphate:oxidized-thioredoxin 2'-oxidoreductase, EC 1.17.4.1
   thioredoxin + ADP <=> thioredoxin disulfide + H2O + dADP  (intracellular)
   Genes: PGA1_c06940 or PGA1_c16760

31. ATP:dAMP phosphotransferase, EC 2.7.4.11, 2.7.4.3
   dADP + ADP <=> ATP + dAMP  (intracellular)
   Genes: PGA1_c01870 or PGA1_c12940

32. 2'-Deoxyadenosine 5'-monophosphate phosphohydrolase, EC 3.1.3.5
   H2O + dAMP <=> 2'-deoxyadenosine + phosphate  (intracellular)
   Genes: PGA1_c10770 or PGA1_c12170

33. Deoxyadenosine:orthophosphate ribosyltransferase, EC 2.4.2.1, 2.4.2.4
   adenine + 2-deoxy-alpha-D-ribose 1-phosphate(2-) <=> 2'-deoxyadenosine + phosphate  (intracellular)
   Genes: PGA1_c03820

34. ATP:deoxyadenosine 5'-phosphotransferase, EC 2.7.1.74, 2.7.1.76
   H(+) + dAMP + ADP <=> ATP + 2'-deoxyadenosine  (intracellular)
   Genes: PGA1_c10770 or PGA1_c12170

35. dGTP:pyruvate 2-O-phosphotransferase, EC 2.7.1.40
   pyruvate + dGTP(3-) <=> H(+) + dGDP + phosphoenolpyruvate  (intracellular)
   Genes: PGA1_c06970 or PGA1_c19750

36. ATP:dGDP phosphotransferase, EC 2.7.4.6
   H(+) + ATP + dGDP <=> dGTP(3-) + ADP  (intracellular)
   Genes: PGA1_c19750 or PGA1_c06970

37. Deoxyguanosine 5'-triphosphate:DNA deoxynucleotidyltransferase (DNA-directed), EC 2.7.7.7
   diphosphate(3-) + DNA <=> dGTP(3-) + DNA  (intracellular)
   Genes: PGA1_c00020 or PGA1_c08000 or PGA1_c19790 or PGA1_c28090 or PGA1_c30260 or PGA1_c31780 or PGA1_c33420 or PGA1_c35170

38. AMP:diphosphate phospho-D-ribosyltransferase, EC 2.4.2.7, 2.4.2.8
   adenine + 5-phosphoribosyl diphosphate <=> diphosphate(3-) + AMP  (intracellular)
   Genes: PGA1_c06370

39. XMP:pyrophosphate phosphoribosyltransferase, EC 2.4.2.22, 2.4.2.8
   9H-xanthine + 5-phosphoribosyl diphosphate <=> diphosphate(3-) + 5'-xanthylate(2-)  (intracellular)
   Genes: PGA1_c14710 or PGA1_c16830

40. GMP:diphosphate 5-phospho-alpha-D-ribosyltransferase, EC 2.4.2.22, 2.4.2.7, 2.4.2.8
   guanine + 5-phosphoribosyl diphosphate <=> diphosphate(3-) + GMP(3-)  (intracellular)
   Genes: PGA1_c14710 or PGA1_c16830 or PGA1_c06370

41. Guanosine 5'-monophosphate phosphohydrolase, EC 3.1.3.1, 3.1.3.2, 3.1.3.25, 3.1.3.31, 3.1.3.5, 3.1.3.6, 3.6.1.11
   guanosine + phosphate <=> GMP(3-) + H2O  (intracellular)
   Genes: PGA1_c10770 or PGA1_c12170

42. GTP diphosphohydrolase (diphosphate-forming), EC 3.5.4.25, 3.6.1.19, 3.6.1.55, 3.6.1.8, 3.6.1.9
   H2O + GTP <=> H(+) + diphosphate(3-) + GMP(3-)  (intracellular)
   Genes: PGA1_c19950 or PGA1_c35040

43. ATP:sulfate adenylyltransferase, EC 2.7.7.4
   H(+) + ATP + sulfate <=> diphosphate(3-) + adenosine 5'-phosphosulfate  (intracellular)
   Genes: PGA1_c24800

44. ATP:adenylylsulfate 3'-phosphotransferase, EC 2.7.1.25
   H(+) + 3'-phosphoadenosine-5'-phosphosulfate + ADP <=> adenosine 5'-phosphosulfate + ATP  (intracellular)
   Genes: PGA1_c34500

45. Inosine 5'-triphosphate pyrophosphohydrolase, EC 3.6.1.-, 3.6.1.19, 3.6.1.8
   H2O + ITP(3-) <=> H(+) + diphosphate(3-) + IMP(2-)  (intracellular)
   Genes: PGA1_c19950 or PGA1_c35040

46. Inosine 5'-monophosphate phosphohydrolase, EC 3.1.3.1, 3.1.3.31, 3.1.3.5
   inosine + phosphate <=> IMP(2-) + H2O  (intracellular)
   Genes: PGA1_c10770 or PGA1_c12170

47. IMP:NAD+ oxidoreductase, EC 1.1.1.205
   H(+) + NADH(2-) + 5'-xanthylate(2-) <=> IMP(2-) + H2O + NAD(+)  (intracellular)
   Genes: PGA1_c15220

48. IMP 1,2-hydrolase (decyclizing), EC 2.1.2.3, 3.5.4.10
   IMP(2-) + H2O <=> 5-formamido-1-(5-phospho-D-ribosyl)imidazole-4-carboxamide(2-)  (intracellular)
   Genes: PGA1_c32860

49. 10-Formyltetrahydrofolate:5'-phosphoribosyl-5-amino-4-imidazolecarboxamide formyltransferase, EC 2.1.2.3
   10-formyltetrahydrofolate(2-) + 5-amino-1-(5-phospho-D-ribosyl)imidazole-4-carboxamide(2-) <=> 5-formamido-1-(5-phospho-D-ribosyl)imidazole-4-carboxamide(2-) + (6S)-5,6,7,8-tetrahydrofolate  (intracellular)
   Genes: PGA1_c32860 or PGA1_c05990 or PGA1_c13270

50. 5-formaminoimidazole-4-carboxamide-1-beta-D-ribofuranosyl 5'-monophosphate synthetase, EC 6.3.4.-
   ATP + 5-amino-1-(5-phospho-D-ribosyl)imidazole-4-carboxamide(2-) + formate <=> 5-formamido-1-(5-phospho-D-ribosyl)imidazole-4-carboxamide(2-) + ADP + phosphate  (intracellular)
   Genes: PGA1_c32860

51. 10-Formyltetrahydrofolate:5'-phosphoribosylglycinamide formyltransferase, EC 2.1.2.2
   H(+) + N(2)-formyl-N(1)-(5-phospho-D-ribosyl)glycinamide(2-) + (6S)-5,6,7,8-tetrahydrofolate <=> 10-formyltetrahydrofolate(2-) + N(1)-(5-phospho-D-ribosyl)glycinamide(1-)  (intracellular)
   Genes: PGA1_c13270 or PGA1_c05990 or PGA1_c32860

52. 5-Phospho-D-ribosylamine:glycine ligase (ADP-forming), EC 6.3.4.13
   H(+) + N(1)-(5-phospho-D-ribosyl)glycinamide(1-) + ADP + phosphate <=> glycine + ATP + 5-phosphonato-D-ribosylaminium(1-)  (intracellular)
   Genes: PGA1_c23610

53. 5'-Inosinate phosphoribohydrolase, EC 3.2.2.12
   hypoxanthine + D-ribose 5-phosphate <=> IMP(2-) + H2O  (intracellular)
   Genes: PGA1_c14710

54. hypoxanthine:NAD+ oxidoreductase, EC 1.1.1.204, 1.17.1.4
   H2O + hypoxanthine + NAD(+) <=> H(+) + NADH(2-) + 9H-xanthine  (intracellular)
   Genes: PGA1_c28100 or PGA1_c28110

55. xanthine:NAD+ oxidoreductase, EC 1.1.1.204, 1.17.1.4
   H(+) + NADH(2-) + 7,9-dihydro-1H-purine-2,6,8(3H)-trione <=> 9H-xanthine + H2O + NAD(+)  (intracellular)
   Genes: PGA1_c28100 or PGA1_c28110

56. Xanthosine:orthophosphate ribosyltransferase, EC 2.4.2.-, 2.4.2.1
   9H-xanthine + alpha-D-ribose 1-phosphate(2-) <=> xanthosine + phosphate  (intracellular)
   Genes: PGA1_c03820

57. Xanthosine 5'-phosphate phosphohydrolase, EC 3.1.3.5
   H2O + 5'-xanthylate(2-) <=> xanthosine + phosphate  (intracellular)
   Genes: PGA1_c10770 or PGA1_c12170

58. Hypoxanthine:oxygen oxidoreductase, EC 1.17.1.4, 1.17.3.2, 1.2.3.11
   H2O + hypoxanthine + dioxygen <=> 9H-xanthine + hydrogen peroxide  (intracellular)
   Genes: PGA1_c28100 or PGA1_c28110

59. Xanthine:oxygen oxidoreductase, EC 1.17.3.2
   hydrogen peroxide + 7,9-dihydro-1H-purine-2,6,8(3H)-trione <=> 9H-xanthine + H2O + dioxygen  (intracellular)
   Genes: PGA1_c28100 or PGA1_c28110

60. XTP pyrophosphohydrolase, EC 3.6.1.-, 3.6.1.19
   H(+) + diphosphate(3-) + 5'-xanthylate(2-) <=> XTP(3-) + H2O  (intracellular)
   Genes: PGA1_c35040

61. ATP diphosphohydrolase (diphosphate-forming), EC 3.6.1.8, 6.5.1.1, 6.5.1.3
   H2O + ATP <=> H(+) + diphosphate(3-) + AMP  (intracellular)
   Genes: PGA1_c19950

62. 2'-Deoxyinosine-5'-triphosphate pyrophosphohydrolase, EC 3.6.1.-, 3.6.1.19
   dITP + H2O <=> H(+) + diphosphate(3-) + dIMP  (intracellular)
   Genes: PGA1_c35040

63. 1-(5'-Phosphoribosyl)-5-amino-4-imidazolecarboxamide:pyrophosphate phosphoribosyltransferase, EC 2.4.2.7
   5-phosphoribosyl diphosphate + 5-amino-4-imidazolecarboxyamide <=> diphosphate(3-) + 5-amino-1-(5-phospho-D-ribosyl)imidazole-4-carboxamide(2-)  (intracellular)
   Genes: PGA1_c06370

64. 1-(5'-Phosphoribosyl)-5-amino-4-(N-succinocarboxamide)-imidazole AMP-lyase, EC 4.3.2.2
   (2S)-2-[5-amino-1-(5-O-phosphonato-beta-D-ribosyl)imidazole-4-carboxamido]succinate <=> 5-amino-1-(5-phospho-D-ribosyl)imidazole-4-carboxamide(2-) + fumarate(2-)  (intracellular)
   Genes: PGA1_c18780

65. ATP:GDP phosphotransferase, EC 2.7.4.6, 2.7.4.8
   H(+) + GTP + ADP <=> ATP + GDP(2-)  (intracellular)
   Genes: PGA1_c19750 or PGA1_c06970

66. inosine:phosphate alpha-D-ribosyltransferase, EC 2.4.2.1, 2.4.2.15, 2.4.2.44
   hypoxanthine + alpha-D-ribose 1-phosphate(2-) <=> inosine + phosphate  (intracellular)
   Genes: PGA1_c03820

67. (S)-ureidoglycolate amidohydrolase (decarboxylating), EC 3.5.3.19
   2 H(+) + H2O + (-)-ureidoglycolate <=> CO(2) + 2 NH4(+) + glyoxylate  (intracellular)
   Genes: PGA1_c05490

68. ATP:D-ribose-5-phosphate diphosphotransferase, EC 2.7.6.1
   H(+) + AMP + 5-phosphoribosyl diphosphate <=> ATP + D-ribose 5-phosphate  (intracellular)
   Genes: PGA1_c25050

69. D-Ribose 1,5-phosphomutase, EC 5.4.2.2, 5.4.2.7
   alpha-D-ribose 1-phosphate(2-) <=> D-ribose 5-phosphate  (intracellular)
   Genes: PGA1_c11950 or PGA1_c24340

70. AMP phosphoribohydrolase, EC 3.2.2.4
   adenine + D-ribose 5-phosphate <=> AMP + H2O  (intracellular)
   Genes: PGA1_c34250

71. 1-(5-Phosphoribosyl)-5-amino-4-carboxyimidazole:L-aspartate ligase (ADP-forming), EC 6.3.2.6
   H(+) + (2S)-2-[5-amino-1-(5-O-phosphonato-beta-D-ribosyl)imidazole-4-carboxamido]succinate + ADP + phosphate <=> ATP + L-aspartate(1-) + 5-amino-1-(5-phosphonato-D-ribosyl)imidazole-4-carboxylate  (intracellular)
   Genes: PGA1_c13400

72. 5-carboxyamino-1-(5-phospho-D-ribosyl)imidazole carboxymutase, EC 5.4.99.18
   5-amino-1-(5-phosphonato-D-ribosyl)imidazole-4-carboxylate <=> 5-carboxylatoamino-1-(5-O-phosphonato-D-ribosyl)imidazole(3-)  (intracellular)
   Genes: PGA1_c24860

73. ATP:ADP phosphatransferase, EC 2.4.2.12, 2.7.4.6, 3.6.4.10
   ATP + ADP <=> ATP + ADP  (intracellular)
   Genes: PGA1_c19750 or PGA1_c06970

74. ATP:AMP phosphotransferase, EC 2.7.4.3
   AMP + ATP <=> 2 ADP  (intracellular)
   Genes: PGA1_c01870 or PGA1_c12940

75. ATP:IDP phosphotransferase, EC 2.7.4.6
   H(+) + ATP + IDP <=> ITP(3-) + ADP  (intracellular)
   Genes: PGA1_c19750

76. 5-hydroxyisourate amidohydrolase, EC 3.5.2.17
   H(+) + 5-hydroxy-2-oxo-4-ureido-2,5-dihydro-1H-imidazole-5-carboxylate <=> 5-hydroxyisouric acid + H2O  (intracellular)
   Genes: PGA1_c05470

77. guanosine 3'-diphosphate 5'-triphosphate 5'-phosphohydrolase, EC 3.6.1.11, 3.6.1.40
   2 H(+) + guanosine 3',5'-bis(diphosphate) + phosphate <=> H(+) + guanosine 3'-diphosphate 5'-triphosphate + H2O  (intracellular)
   Genes: PGA1_c16070 or PGA1_c21450

78. ATP:GTP 3'-diphosphotransferase, EC 2.7.6.5
   H(+) + AMP + guanosine 3'-diphosphate 5'-triphosphate <=> ATP + GTP  (intracellular)
   Genes: PGA1_c01010

79. 2',3'-Cyclic GMP 3'-nucleotidohydrolase, EC 3.1.4.16
   H2O + 2',3'-cyclic GMP <=> H(+) + 3'-GMP  (intracellular)
   Genes: PGA1_c18140 or PGA1_c30230

80. 2',3'-Cyclic AMP 3'-nucleotidohydrolase, EC 3.1.4.16
   H2O + 2',3'-cyclic AMP <=> H(+) + 3'-AMP  (intracellular)
   Genes: PGA1_c18140 or PGA1_c30230

81. ATP phosphohydrolase, EC 3.6.3.6
   H2O + ATP <=> H(+) + ADP + phosphate  (intracellular)
   Genes: PGA1_c19950

82. ATP:dIDP phosphotransferase, EC 2.7.4.6
   dIDP + ATP <=> dITP + ADP  (intracellular)
   Genes: PGA1_c19750

83. ATP:adenosine 5'-phosphotransferase, EC 2.7.1.20, 2.7.1.74
   H(+) + AMP + ADP <=> adenosine + ATP  (intracellular)
   Genes: PGA1_c10770 or PGA1_c12170

84. Adenosine 5'-monophosphate phosphohydrolase, EC 3.1.3.1, 3.1.3.2, 3.1.3.31, 3.1.3.5, 3.1.3.6, 3.6.1.11, 3.6.1.5, 3.6.1.9
   adenosine + phosphate <=> AMP + H2O  (intracellular)
   Genes: PGA1_c10770 or PGA1_c12170

85. Adenosine:phosphate alpha-D-ribosyltransferase, EC 2.4.2.1, 2.4.2.28
   adenosine + phosphate <=> adenine + alpha-D-ribose 1-phosphate(2-)  (intracellular)
   Genes: PGA1_c03820

86. Adenosine ribohydrolase, EC 3.2.2.1, 3.2.2.7, 3.2.2.8
   H2O + adenosine <=> adenine + beta-D-ribose  (intracellular)
   Genes: PGA1_c03820

87. guanosine:phosphate alpha-D-ribosyltransferase, EC 2.4.2.1, 2.4.2.15
   guanine + alpha-D-ribose 1-phosphate(2-) <=> guanosine + phosphate  (intracellular)
   Genes: PGA1_c03820